Carbohydrate-active enzymes of one genome, by CAZy family (locus or protein name [GenBank protein]).
Glycoside Hydrolases (GH) in 54 proteins; GlycosylTransferases (GT) in 45 proteins; Carbohydrate Esterases (CE) in 4 proteins; Carbohydrate-Binding Modules (CBM) in 9 proteins

GH1 (5): CUC46_24030 [AYL49850.1]; CUC46_15145 [AYL49767.1]; CUC46_15980 [AYL48234.1]; CUC46_19970 [AYL48954.1]; CUC46_13620 [AYL47806.1]
GH2 (2): CUC46_17000 [AYL48414.1]; CUC46_01640 (LacZ) [AYL45629.1]
GH3 (2): CUC46_11910 [AYL47493.1]; CUC46_05975 [AYL46415.1]
GH4 (3): CUC46_22425 [AYL49384.1]; CUC46_20120 [AYL48980.1]; CUC46_06635 [AYL46527.1]
GH5 (1): CUC46_22935 [AYL49470.1]
GH13 (5): CUC46_23125 [AYL49507.1]; CUC46_23150 (TreC) [AYL49511.1]; CUC46_19285 [AYL48829.1]; CUC46_09160 [AYL46987.1]; CUC46_10880 [AYL47297.1]
GH18 (1): CUC46_06410 [AYL46487.1]
GH23 (4): CUC46_23855 [AYL49640.1]; CUC46_13975 [AYL47875.1]; CUC46_10090 [AYL47151.1]; CUC46_16335 [AYL48293.1]
GH23+CBM50+CBM50 (1): CUC46_01160 [AYL45540.1]
GH24 (2): CUC46_19020 (fragment) [AYL48781.1]; CUC46_04790 [AYL46199.1]
GH31 (3): CUC46_20990 [AYL49129.1]; CUC46_00090 [AYL45346.1]; CUC46_19800 [AYL48923.1]
GH32 (1): CUC46_09960 [AYL47126.1]
GH37 (2): CUC46_19005 (TreF) [AYL48778.1]; CUC46_10045 (TreA) [AYL47143.1]
GH38 (1): CUC46_23130 [AYL49508.1]
GH43 (1): CUC46_00585 [AYL45438.1]
GH63 (1): CUC46_17020 [AYL48418.1]
GH65 (1): CUC46_09125 [AYL46981.1]
GH73 (1): CUC46_05650 (FlgJ) [AYL46359.1]
GH77 (1): CUC46_18600 [AYL48702.1]
GH88 (1): CUC46_16615 [AYL48343.1]
GH102 (1): CUC46_15625 [AYL48171.1]
GH103 (1): CUC46_15070 [AYL48065.1]
GH105 (1): CUC46_10575 [AYL47242.1]
GH127 (1): CUC46_19355 [AYL48842.1]
GH154 (1): CUC46_16625 [AYL48345.1]
GH186 (2): CUC46_05490 (MdoG) [AYL49688.1]; CUC46_08760 (MdoD) [AYL46914.1]
GHnc (4): CUC46_24300 [AYL49960.1]; CUC46_20070 [AYL49805.1]; CUC46_19280 [AYL48828.1]; CUC46_05750 [AYL46376.1]
GT2 (10): CUC46_11550 [AYL49737.1]; CUC46_11530 (WcaE) [AYL47421.1]; CUC46_15880 [AYL48218.1]; CUC46_12500 [AYL47600.1]; CUC46_05495 [AYL46330.1]; CUC46_19605 [AYL48887.1]; CUC46_19570 [AYL48880.1]; CUC46_10905 [AYL47302.1]; CUC46_11445 [AYL47405.1]; CUC46_14735 [AYL48007.1]
GT4 (7): CUC46_14725 [AYL48005.1]; CUC46_11440 [AYL47404.1]; CUC46_11475 (WcaL) [AYL47410.1]; CUC46_11430 [AYL47402.1]; CUC46_19635 [AYL48893.1]; CUC46_11505 (WcaI) [AYL47416.1]; CUC46_14730 [AYL48006.1]
GT5 (1): CUC46_18640 [AYL48709.1]
GT8 (3): CUC46_19615 [AYL48889.1]; CUC46_19620 [AYL48890.1]; CUC46_19625 [AYL48891.1]
GT9 (3): CUC46_19610 [AYL48888.1]; CUC46_19590 [AYL48884.1]; CUC46_19595 [AYL48885.1]
GT19 (1): CUC46_01010 [AYL45518.1]
GT20 (1): CUC46_10670 [AYL47260.1]
GT26 (1): CUC46_20610 [AYL49066.1]
GT28 (1): CUC46_00475 (MurG) [AYL45420.1]
GT30 (1): CUC46_19645 [AYL48895.1]
GT35 (2): CUC46_18635 [AYL48708.1]; CUC46_18605 [AYL48703.1]
GT51 (4): CUC46_18500 [AYL48684.1]; CUC46_00825 (MrcB) [AYL45483.1]; CUC46_17615 [AYL48528.1]; CUC46_13750 [AYL47830.1]
GT56 (1): CUC46_20600 [AYL49064.1]
GT73 (1): CUC46_06235 (WaaZ) [AYL46458.1]
GT83 (1): CUC46_12515 [AYL47603.1]
GT119 (2): CUC46_00470 [AYL45419.1]; CUC46_03250 [AYL45930.1]
GT120 (1): CUC46_20605 [AYL49065.1]
GT121 (1): CUC46_19600 (fragment) [AYL48886.1]
GT134 (1): CUC46_11450 [AYL47406.1]
GTnc (2): CUC46_11540 (WcaC) [AYL47423.1]; CUC46_11435 [AYL47403.1]
CE4+GH153 (1): CUC46_15885 (PgaB) [AYL48219.1]
CE8 (1): CUC46_03960 [AYL49680.1]
CE9 (1): CUC46_03425 [AYL45957.1]
CE11 (1): CUC46_00505 (LpxC) [AYL45426.1]
CBM34+GH13 (1): CUC46_01940 [AYL45680.1]
CBM48+GH13 (2): CUC46_18655 [AYL48712.1]; CUC46_18650 [AYL48711.1]
CBM50 (5): CUC46_15905 [AYL49771.1]; CUC46_15310 [AYL48110.1]; CUC46_16015 [AYL48240.1]; CUC46_10470 [AYL47221.1]; CUC46_14870 [AYL48032.1]

This is Citrobacter freundii UMH14.